Target: Nf1
Organism: Mus musculus (translated from human by orthology)
Evidence: text mining, prediction, high-throughput screens or automatic expansion of pathway diagrams; not curated as such by hand
Identifier: Q04690
Protein name: Neurofibromin

Text-mined or predicted regulation:
- Cdk1 (Cyclin-dependent kinase 1) acts on Nf1 [NetworKIN; PMID 17570479]
- Mapk8 acts on Nf1 [NetworKIN; PMID 17570479]
- Cebpg (CCAAT/enhancer-binding protein gamma) induces transcription of Nf1 [ExTRI; PMID 11145742, 1718972, 2023930]
- Cebpb (CCAAT/enhancer-binding protein beta) induces transcription of Nf1 [ExTRI; PMID 11145742]
- E2f4 (Transcription factor E2F4) regulates transcription of Nf1 [HTRIdb, PAZAR, DoRothEA confidence D; PMID 17531812]
- Egr1 (Early growth response protein 1) induces transcription of Nf1 [ExTRI, PAZAR, DoRothEA confidence D; PMID 15297375]
- Fos (Protein c-Fos) induces transcription of Nf1 [ExTRI, JASPAR, PAZAR, DoRothEA confidence C; PMID 8938978]
- Foxd2 (Forkhead box protein D2) induces transcription of Nf1 [ExTRI; PMID 9287317]
- Hnf4a (Hepatocyte nuclear factor 4-alpha) induces transcription of Nf1 [ExTRI; PMID 2023930]
- Irf2 (Interferon regulatory factor 2) induces transcription of Nf1 [ExTRI; PMID 17200120]
- Jun (Transcription factor Jun) induces transcription of Nf1 [ExTRI; PMID 18342022]
- Junb (Transcription factor JunB) induces transcription of Nf1 [ExTRI; PMID 8938978]
- Myb induces transcription of Nf1 [ExTRI; PMID 18440323]
- Myod1 (Myoblast determination protein 1) induces transcription of Nf1 [ExTRI; PMID 12234688]
- Nkx2-5 (Homeobox protein Nkx-2.5) induces transcription of Nf1 [ExTRI; PMID 12234688]
- Nr5a1 (Steroidogenic factor 1) induces transcription of Nf1 [ExTRI; PMID 11145742]
- Sp3 (Transcription factor Sp3) induces transcription of Nf1 [ExTRI; PMID 15297375]
- Stat5a (Signal transducer and activator of transcription 5A) induces transcription of Nf1 [ExTRI; PMID 16180719]
- Tfap4 induces transcription of Nf1 [ExTRI; PMID 12234688]
- Tp53 (Cellular tumor antigen p53) induces transcription of Nf1 [ExTRI, PAZAR, DoRothEA confidence D; PMID 18440323]
- Transcription factors without a cited paper, each regulates transcription of Nf1: Esr1, Gata2, Gata3, Mitf, Prdm14, Sox2, Stat1, Tal1, Tfap2c [PAZAR, DoRothEA confidence D]; Ets1 [JASPAR, PAZAR, DoRothEA confidence C]; Gtf2b, Hif1a [ReMap, DoRothEA confidence D]; Hoxa9 [HOCOMOCO, JASPAR, ReMap, DoRothEA confidence C]; Jund [ENCODE-proximal]
- Phosphorylation at Ser866 by Cdk1 [KEA; PMID 17570479]; Mapk8 [KEA; PMID 17570479]
- Phosphorylation at Ser2517 by Cdk1 [KEA; PMID 17570479]; Mapk8 [KEA; PMID 17570479]